Pathway: Chloroalkane and chloroalkene degradation - Knoellia sp. S7-12
KEGG pathway kno00625
Organism: Knoellia sp. S7-12 (Prokaryotes > Bacteria > Actinomycetota > Knoellia)
The steps and any description are KEGG's general ones. This genome's genes are matched to them by orthology.
Only part of this genome's gene assignments is listed here.
Class: Metabolism > Xenobiotics biodegradation and metabolism

## Reactions
  Chloroacetaldehyde => Chloroacetic acid. Chloroacetaldehyde + NAD+ + H2O <=> Chloroacetic acid + NADH + H+ (R05286, EC 1.2.1.3). Catalysed by aldehyde dehydrogenase (NAD+): V6K52_14925.
  Chloroacetic acid => Glycolate. Chloroacetic acid + H2O <=> Glycolate + Hydrochloric acid (R05287, EC 3.8.1.2). Catalysed by 2-haloacid dehalogenase: V6K52_02295.
  trans-3-Chloroallyl aldehyde => trans-3-Chloroacrylic acid. trans-3-Chloroallyl aldehyde + H2O <=> trans-3-Chloroacrylic acid + 2 H+ (R05237, EC 1.2.1.3). Catalysed by aldehyde dehydrogenase (NAD+): V6K52_14925.
  cis-3-Chloroallyl aldehyde => cis-3-Chloroacrylic acid. cis-3-Chloroallyl aldehyde + H2O <=> cis-3-Chloroacrylic acid + 2 H+ (R05238, EC 1.2.1.3). Catalysed by aldehyde dehydrogenase (NAD+): V6K52_14925.
